Pectin degradation in Grifola frondosa

Class: Glycan metabolism. Proteins placed by automatic annotation (unreviewed entries).

Other members. Genes: PME39 (A0H81_08548, A0A1C7M2I7), pme1 (A0H81_00813, A0A1C7MPS5)
